# RNA processing > pre-RNA splicing > U2-type-intron-specific major spliceosome > U2 small nuclear ribonucleoprotein particle (snRNP) > U2AF pre-RNA splicing auxiliary factor heterodimer > small subunit U2AF1/U2AF35

Organism: Chenopodium quinoa
Source: MapMan bin assignment (MapMan store resource 546)

Genes assigned to this bin (6):
aur62038295-ra, aur62033586-ra, aur62006253-ra, aur62041413-ra, aur62028504-ra, aur62023944-ra

Identifier: 16.1.1.2.10.1
Parent bin: RNA processing > pre-RNA splicing > U2-type-intron-specific major spliceosome > U2 small nuclear ribonucleoprotein particle (snRNP) > U2AF pre-RNA splicing auxiliary factor heterodimer
